Organism: Agaricicola taiwanensis. Proteins placed by automatic annotation (unreviewed entries).

Sub-pathway: L-seryl-tRNA(Sec) from L-serine and tRNA(Sec)
Step 1 of 1: serine--tRNA ligase (EC 6.1.1.11). Genes: serS (GCM10007276_23220, A0A8J2YIY4)
  tRNA(Ser) + L-serine + ATP = L-seryl-tRNA(Ser) + AMP + diphosphate + H(+) [RHEA:12292]
  tRNA(Sec) + L-serine + ATP = L-seryl-tRNA(Sec) + AMP + diphosphate + H(+) [RHEA:42580]

Pathway: selenocysteinyl-tRNA(Sec) biosynthesis (aminoacyl-trna biosynthesis) in Agaricicola taiwanensis.
